A KEGG organism pathway
Organism: Leucobacter muris (Prokaryotes > Bacteria > Actinomycetota > Leucobacter)
The steps and any description are KEGG's general ones. This genome's genes are matched to them by orthology.
Only part of this genome's gene assignments is listed here.

Genes
  secD (Leucomu_07220): protein translocase subunit SecD [K03072]
  secE (Leucomu_01440): preprotein translocase subunit SecE [K03073]
  secF (Leucomu_07225): protein translocase subunit SecF [K03074]
  secG (Leucomu_08160): preprotein translocase subunit SecG [K03075]
  secY (Leucomu_04145): preprotein translocase subunit SecY [K03076]
  Leucomu_06995: signal recognition particle protein [K03106; EC 3.6.5.4]
  ftsY (Leucomu_06980): signal recognition particle-docking protein FtsY [K03110]
  Leucomu_05590: translocase [K03117]
  tatC (Leucomu_08470): twin-arginine translocase subunit TatC [K03118]
  yajC (Leucomu_07215): preprotein translocase subunit YajC [K03210]
  yidC (Leucomu_15020): membrane protein insertase YidC [K03217]

The pathway described above: Bacterial secretion system - Leucobacter muris
KEGG pathway leu03070
Class: Environmental Information Processing > Membrane transport

Gram-negative bacteria secrete a wide range of proteins whose functions include biogenesis of organelles, such as pilli and flagella, nutrient acquisition, virulence, and efflux of drugs and other toxins. Six distinct secretion systems have been shown to mediate protein export through the inner and outer membranes of Gram-negative bacteria. These pathways are highly conserved throughout the Gram-negative bacterial species. In Gram-positive bacteria, secreted proteins are commonly translocated across the single membrane by the Sec pathway or the two-arginine (Tat) pathway.
